Organism: Triticum aestivum
Source: MapMan bin assignment (PLAZA 5.0)

Genes assigned to this bin (3):
- LOC123052679 (probable tocopherol cyclase, chloroplastic)
- LOC123128989 (probable tocopherol cyclase, chloroplastic)
- LOC123181719 (probable tocopherol cyclase, chloroplastic)

MapMan bin: Redox homeostasis > tocopherol biosynthesis > tocopherol cyclase (VTE1/TC)
Identifier: 10.6.5
Parent bin: Redox homeostasis > tocopherol biosynthesis
